Target: CDK6
Organism: Homo sapiens
Evidence: text mining, prediction, high-throughput screens or automatic expansion of pathway diagrams; not curated as such by hand
Identifier: Q00534
Protein name: Cyclin-dependent kinase 6

Text-mined or predicted regulation:
EGFR (Epidermal growth factor receptor) acts on CDK6 [NetworKIN; PMID 17570479]
FYN (Tyrosine-protein kinase Fyn) acts on CDK6 [NetworKIN; PMID 17570479]
NPAS2 (Neuronal PAS domain-containing protein 2) acts on CDK6 [REACH; PMID 28333141]
FOXA1 (Hepatocyte nuclear factor 3-alpha) regulates transcription of CDK6 [PAZAR, DoRothEA confidence D; PMID 21572391]
GATA1 (Erythroid transcription factor) represses transcription of CDK6 [GEREDB, ReMap, DoRothEA confidence D; PMID 12832487]
ID1 (DNA-binding protein inhibitor ID-1) induces transcription of CDK6 [ExTRI; PMID 20682794]
KDM2A (Lysine-specific demethylase 2A) induces transcription of CDK6 [ExTRI; PMID 24482232]
MAFK (Transcription factor MafK) induces transcription of CDK6 [ExTRI, ReMap, DoRothEA confidence D; PMID 14508521]
MITF (Microphthalmia-associated transcription factor) induces transcription of CDK6 [ExTRI, PAZAR, DoRothEA confidence D; PMID 20682794]
MYB (Transcriptional activator Myb) induces transcription of CDK6 [ExTRI, ReMap, DoRothEA confidence D; PMID 15687240]
RBPJ (Recombining binding protein suppressor of hairless) induces transcription of CDK6 [ExTRI, ReMap, DoRothEA confidence D; PMID 19001083]
SPI1 (Transcription factor PU.1) induces transcription of CDK6 [ExTRI, PAZAR, ReMap, DoRothEA confidence B; PMID 12833137]
STAT5B (Signal transducer and activator of transcription 5B) induces transcription of CDK6 [ExTRI, ReMap, DoRothEA confidence D; PMID 20682794]
TP53 (Cellular tumor antigen p53) induces transcription of CDK6 [ExTRI, ReMap, DoRothEA confidence D; PMID 22270849]
Transcription factors without a cited paper, each regulates transcription of CDK6: ARID2, ARID3A, ATF2, ATF3, ATF7, BACH2, BATF, BCL11A, BHLHE40, CDX2, CEBPB, CEBPD, CEBPG, CREB1, CREM, CTCFL, CXXC4, DUX4, E2F6, EBF1, ELF1, ELF3, ELF5, ERG, FLI1, FOSL1, FOSL2, FOXA2, FOXK2, FOXM1, FOXO1, GABPA, GTF2B, HNF1B, HOXA9, IKZF1, IRF4, JUN, JUNB, JUND, KLF9, KMT2A, LHX2, LYL1, MAF, MAFB, MAFF, MAFG, MEF2A, MEF2C, MEIS1, MEIS2, MNT, MYCN, MYOD1, NFATC1, NFE2, NFE2L1, NFE2L2, NFIC, NFKB1, NR1H2, NR2F2, NR2F6, NR4A1, ONECUT1, OTX2, PAX5, PBX2, PBX3, PDX1, PGR, PKNOX1, POU2F2, POU5F1, PPARG, PROX1, RARA, RELB, RUNX2, RUNX3, RXRA, SATB1, SETDB1, SMAD3, SMAD4, SMAD5, SNAI2, SOX13, SOX2, SOX9, SPIB, STAT3, STAT5A, TBP, TBX21, TCF12, TCF7, TCF7L2, TEAD1, TEAD2, TEAD4, TERF2, TFAP4, TGIF2, THAP1, TWIST1, USF1, YY1, ZBED1, ZKSCAN1, ZNF175, ZNF589, ZNF740, ZNF750 [ReMap, DoRothEA confidence D]; BACH1, CEBPA, ETS1, FOS, FOXP1, GATA3, STAT1, TAL1, TFAP2C, VDR [PAZAR, ReMap, DoRothEA confidence B]; CTCF [ENCODE-proximal, PAZAR, DoRothEA confidence D]; E2F1, EGR1, GATA2, HNF4A, PRDM14 [PAZAR, DoRothEA confidence D]; EP300 [ENCODE-distal]; ESR1 [ARACNe-GTEx, PAZAR, DoRothEA confidence D]; IRF1 [JASPAR, ReMap, DoRothEA confidence C]; MXI1, TCF4 [HOCOMOCO, ReMap, DoRothEA confidence C]
Phosphorylation at Tyr13 by EGFR [KEA; PMID 17570479]
Phosphorylation at Tyr24 by NPAS2 [REACH; PMID 28333141]; EGFR [KEA; PMID 17570479]; FYN [KEA; PMID 17570479]
Phosphorylation at Ser155 by DYRK2 [PhosphoNetworks]